Redox homeostasis > ascorbate-based redox regulation > ascorbate metabolism > L-galactose biosynthesis pathway > GDP-L-galactose phosphorylase (VTC2/5)
Cenchrus purpureus, MapMan bin assignment (PLAZA 5.0)

Identifier: 10.5.6.1.5
Parent bin: Redox homeostasis > ascorbate-based redox regulation > ascorbate metabolism > L-galactose biosynthesis pathway

Genes assigned to this bin (6):
GWHGAORA005194, GWHGAORA045839, GWHGAORA040308, GWHGAORA040310, GWHGAORA030559, GWHGAORA030550
